Organism: Herminiimonas arsenicoxydans. Proteins placed by automatic annotation (unreviewed entries).

Member: dTDP-4-dehydrorhamnose 3,5-epimerase (EC 5.1.3.13). Genes: rfbC (HEAR1154, A4G496)
  dTDP-4-dehydro-6-deoxy-alpha-D-glucose = dTDP-4-dehydro-beta-L-rhamnose [RHEA:16969]
Member: dTDP-4-dehydrorhamnose reductase (EC 1.1.1.133). Genes: HEAR1146 (A4G488), rfbD (HEAR1155, A4G497)
  dTDP-beta-L-rhamnose + NADP(+) = dTDP-4-dehydro-beta-L-rhamnose + NADPH + H(+) [RHEA:21796]

Pathway: dTDP-L-rhamnose biosynthesis (carbohydrate biosynthesis) in Herminiimonas arsenicoxydans.
